gluconeogenesis I in Hypericibacter adhaerens
Subsystem of Hypericibacter-adhaerens (paromita98/RECONSTRUCTION-OF-GENOME-SCALE-METABOLIC-MODEL), a genome-scale metabolic model of Hypericibacter adhaerens. It holds 23 reactions and 15 genes.

1. (S)-malate:NAD+ oxidoreductase (decarboxylating), EC 1.1.1.38
   NAD + L-Malate -> CO2 + Pyruvate + NADH  (cytosol)
   Genes: NZ_CP042582_1_2116202_2117374 or NZ_CP042582_1_4633304_4632132 or NZ_CP042582_1_5497379_5498635

2. ATP:pyruvate,water phosphotransferase, EC 2.7.9.2
   H2O + Pyruvate + ATP -> Phosphate + 3 H+ + AMP + Phosphoenolpyruvate  (cytosol)

3. ATP:oxaloacetate carboxy-lyase (transphosphorylating;phosphoenolpyruvate-forming), EC 4.1.1.49
   ATP + Oxaloacetate <-> CO2 + ADP + Phosphoenolpyruvate  (cytosol)

4. 2-phospho-D-glycerate hydro-lyase (phosphoenolpyruvate-forming), EC 4.2.1.11
   2-Phospho-D-glycerate <-> H2O + Phosphoenolpyruvate  (cytosol)
   Genes: NZ_CP042582_1_2537377_2536100 or NZ_CP042582_1_3350804_3352039

5. (S)-Malate:NADP+ oxidoreductase(oxaloacetate-decarboxylating), EC 1.1.1.40
   NADP + L-Malate -> CO2 + Pyruvate + NADPH  (cytosol)
   Genes: NZ_CP042582_1_2116166_2117368 or NZ_CP042582_1_4633304_4632132 or NZ_CP042582_1_5497400_5498599

6. (S)-malate:NAD+ oxidoreductase, EC 1.1.1.37
   NAD + L-Malate <-> H+ + NADH + Oxaloacetate  (cytosol)
   Genes: NZ_CP042582_1_4872494_4873447 or NZ_CP042582_1_5237069_5236122

7. oxaloacetate carboxy-lyase (pyruvate-forming), EC 1.1.1.40
   H+ + Oxaloacetate -> CO2 + Pyruvate  (cytosol)
   Genes: NZ_CP042582_1_2116166_2117368 or NZ_CP042582_1_4633304_4632132 or NZ_CP042582_1_5497400_5498599

8. D-Fructose-1,6-bisphosphate 1-phosphohydrolase, EC 3.1.3.11
   H2O + D-fructose-1,6-bisphosphate -> Phosphate + D-fructose-6-phosphate  (cytosol)
   Genes: NZ_CP042582_1_2937500_2936559

9. D-glucose-6-phosphate aldose-ketose-isomerase, EC 5.3.1.9
   D-glucose-6-phosphate <-> D-fructose-6-phosphate  (cytosol)
   Genes: NZ_CP042582_1_1429220_1427628

10. beta-D-Glucose 6-phosphate ketol-isomerase, EC 5.3.1.9
   beta-D-Glucose 6-phosphate <-> D-fructose-6-phosphate  (cytosol)
   Genes: NZ_CP042582_1_1429220_1427628

11. D-fructose-1,6-bisphosphate D-glyceraldehyde-3-phosphate-lyase (glycerone-phosphate-forming), EC 4.1.2.13, 4.1.2.7
   D-fructose-1,6-bisphosphate <-> Glycerone-phosphate + Glyceraldehyde3-phosphate  (cytosol)

12. D-glyceraldehyde-3-phosphate aldose-ketose-isomerase, EC 5.3.1.1
   Glyceraldehyde3-phosphate <-> Glycerone-phosphate  (cytosol)
   Genes: NZ_CP042582_1_2544143_2543394

13. Sedoheptulose 1,7-bisphosphate D-glyceraldehyde-3-phosphate-lyase, EC 4.1.2.13, 4.1.2.7
   Sedoheptulose 1,7-bisphosphate <-> Glycerone-phosphate + D-Erythrose4-phosphate  (cytosol)

14. D-Fructose 1-phosphate D-glyceraldehyde-3-phosphate-lyase, EC 4.1.2.13, 4.1.2.7
   D-fructose-1-phosphate <-> Glycerone-phosphate + D-Glyceraldehyde  (cytosol)

15. beta-D-fructose-1,6-bisphosphate D-glyceraldehyde-3-phosphate-lyase (glycerone-phosphate-forming), EC 4.1.2.13, 4.1.2.7
   1,6-di-O-phosphonato-beta-D-fructofuranose <-> Glycerone-phosphate + Glyceraldehyde3-phosphate  (cytosol)

16. D-Glyceraldehyde-3-phosphate:NAD+ oxidoreductase(phosphorylating), EC 1.2.1.12
   Phosphate + NAD + Glyceraldehyde3-phosphate <-> H+ + NADH + 1,3-Bisphospho-D-glycerate  (cytosol)
   Genes: NZ_CP042582_1_4393162_4394172

17. ATP:3-phospho-D-glycerate 1-phosphotransferase, EC 2.7.2.3
   3-Phosphoglycerate + ATP <-> ADP + 1,3-Bisphospho-D-glycerate  (cytosol)
   Genes: NZ_CP042582_1_5305672_5304482

18. 2-Phospho-D-glycerate 2,3-phosphomutase, EC 5.4.2.12
   2-Phospho-D-glycerate <-> 3-Phosphoglycerate  (cytosol)
   Genes: NZ_CP042582_1_5194472_5195986

19. alpha-D-Glucose 6-phosphate ketol-isomerase, EC 5.3.1.9
   D-glucose-6-phosphate <-> beta-D-Glucose 6-phosphate  (cytosol)
   Genes: NZ_CP042582_1_1429220_1427628

20. 3-Phospho-D-erythronate hydro-lyase, EC 4.2.1.11
   3-Phospho-D-erythronate <-> H2O + Phosphoenol-4-deoxy-3-tetrulosonate  (cytosol)
   Genes: NZ_CP042582_1_2537377_2536100 or NZ_CP042582_1_3350804_3352039

21. alpha-D-Glucose 6-phosphate ketol-isomerase, EC 5.3.1.9
   6-O-phosphonato-alpha-D-glucopyranose <-> 6-O-phosphonato-beta-D-fructofuranose  (cytosol)
   Genes: NZ_CP042582_1_1429220_1427628

22. beta-D-Fructose 1,6-bisphosphate 1-phosphohydrolase, EC 3.1.3.11
   H2O + 1,6-di-O-phosphonato-beta-D-fructofuranose -> Phosphate + 6-O-phosphonato-beta-D-fructofuranose  (cytosol)
   Genes: NZ_CP042582_1_2937500_2936559

23. Fructose-bisphosphatase, EC 3.1.3.11
   H2O + 1,6-di-O-phosphonato-beta-D-fructofuranose -> Phosphate + D-fructose-6-phosphate  (cytosol)
   Genes: NZ_CP042582_1_2937500_2936559

Genes: NZ_CP042582_1_2116202_2117374, NZ_CP042582_1_4633304_4632132, NZ_CP042582_1_5497379_5498635, NZ_CP042582_1_2116166_2117368, NZ_CP042582_1_5497400_5498599, NZ_CP042582_1_4872494_4873447, NZ_CP042582_1_5237069_5236122, NZ_CP042582_1_2537377_2536100, NZ_CP042582_1_3350804_3352039, NZ_CP042582_1_2937500_2936559, NZ_CP042582_1_1429220_1427628, NZ_CP042582_1_2544143_2543394, NZ_CP042582_1_4393162_4394172, NZ_CP042582_1_5305672_5304482, NZ_CP042582_1_5194472_5195986